One subsystem of EMBL GEMs Mesonia mobilis DSM 19841, a genome-scale metabolic model of Mesonia mobilis DSM 19841: 11 reactions and 6 genes.
The model file names no subsystems; reactions are grouped by the subsystem or pathway that their identifiers have in BiGG, VMH, KEGG or MetaCyc, so a group may be only a fragment of its pathway.

reaction | equation | compartment | EC | gene rule | PMID
Dihydrofolate reductase | 7,8-Dihydrofolate + NADP+ <-> NADPH + Folate | cytosol | - | IE046_RS07915 [WP_027884411_1] | -
Formate-tetrahydrofolate ligase | ATP + Formate + 5,6,7,8-Tetrahydrofolate -> 10-Formyltetrahydrofolate + ADP + Phosphate | cytosol | 6.3.4.3 | IE046_RS12845 [WP_027885366_1] | -
Methenyltetrahydrofolate cyclohydrolase | H2O + 5,10-Methenyltetrahydrofolate <-> 10-Formyltetrahydrofolate + H+ | cytosol | 3.5.4.9 | IE046_RS12845 [WP_027885366_1] | -
Glycolaldehyde dehydrogenase | Glycolaldehyde + H2O + NAD+ -> Glycolate + 2 H+ + NADH | cytosol | 1.2.1.21 | - | -
2-amino-4-hydroxy-6-hydroxymethyldihydropteridine diphosphokinase | ATP + 2 Amino 4 hydroxy 6 hydroxymethyl 7 8 dihydropteridine -> AMP + H+ + 2 Amino 4 hydroxy 6 hydroxymethyl 7 8 dihydropteridine diphosphate | cytosol | - | - | -
Dihydropteroate synthase | 4-Aminobenzoate + 2 Amino 4 hydroxy 6 hydroxymethyl 7 8 dihydropteridine diphosphate -> Dihydropteroate + Diphosphate | cytosol | 2.5.1.15 | folP [WP_027886053_1] | -
Methylenetetrahydrofolate dehydrogenase (NADP) | 5,10-Methylenetetrahydrofolate + NADP+ <-> 5,10-Methenyltetrahydrofolate + NADPH | cytosol | 1.5.1.5 | IE046_RS12845 [WP_027885366_1] | -
Tetrahydrofolate aminomethyltransferase | H2O + 5,10-Methenyltetrahydrofolate -> 5-Formyltetrahydrofolate + H+ | cytosol | 2.1.2.10 | glyA [WP_027884591_1] | -
Aminomethyltransferase | 5-Formyltetrahydrofolate + H+ -> H2O + 5,10-Methenyltetrahydrofolate | cytosol | 2.1.2.10 | IE046_RS08070 [WP_027885077_1] | -
5 formethyltetrahydrofolate cyclo ligase | 5-Formyltetrahydrofolate + ATP -> ADP + 5,10-Methenyltetrahydrofolate + Phosphate | cytosol | 6.3.3.2 | IE046_RS08070 [WP_027885077_1] | -
5 10 methylenetetrahydrofolatereductase  NADPH | 2 H+ + 5,10-Methylenetetrahydrofolate + NADPH -> 5-Methyltetrahydrofolate + NADP+ | cytosol | 1.5.1.20 | metF [WP_027884369_1] | -

Genes: IE046_RS07915, folP, IE046_RS08070, IE046_RS12845, metF, glyA

Subsystem: Folate Metabolism